# Lipid metabolism > sphingolipid biosynthesis > delta-4 sphingolipid desaturase (DSD)

Organism: Lupinus albus
Source: MapMan bin assignment (PLAZA 5.0)

Genes assigned to this bin (1):
- Lalb_Chr18g0059701

Identifier: 5.4.5
Parent bin: Lipid metabolism > sphingolipid biosynthesis
